Organism: Petunia axillaris
Source: MapMan bin assignment (PLAZA 5.0)

Genes assigned to this bin (1):
- Peaxi162Scf00175g00927

MapMan bin: Protein biosynthesis > ribosome biogenesis > small ribosomal subunit (SSU) > SSU processome > pre-40S ribosomal subunit nuclear assembly > assembly factor (UTP2/NOP14)
Identifier: 17.1.3.2.1.6
Parent bin: Protein biosynthesis > ribosome biogenesis > small ribosomal subunit (SSU) > SSU processome > pre-40S ribosomal subunit nuclear assembly
